Organism: Durio zibethinus
Source: MapMan bin assignment (PLAZA 5.0)

Genes assigned to this bin (2):
- Duzib168G0462
- Duzib187G1831

MapMan bin: Protein modification > targeting peptide maturation > endomembrane system > site-1 protease (S1P)
Identifier: 18.11.1.2
Parent bin: Protein modification > targeting peptide maturation > endomembrane system
